A KEGG organism pathway
Organism: Stegodyphus dumicola (Eukaryotes > Animals > other Arthropods > Chelicerates)
The steps and any description are KEGG's general ones. This genome's genes are matched to them by orthology.

Genes
  Polr2B (118184714): DNA-directed RNA polymerase II subunit RPB2 [K03010; EC 2.7.7.6]
  118205300: DNA-directed RNA polymerase II subunit RPB1-like [K03006; EC 2.7.7.6]
  Polr2C (118195569): DNA-directed RNA polymerase II subunit RPB3-like [K03011]
  Polr2D (118198354): DNA-directed RNA polymerase II subunit RPB4-like [K03012]
  Polr2G (118203798): DNA-directed RNA polymerase II subunit RPB7 [K03015]
  Polr3B (118202790): DNA-directed RNA polymerase III subunit RPC2-like [K03021; EC 2.7.7.6]
  Polr3A (118193780): LOW QUALITY PROTEIN: DNA-directed RNA polymerase III subunit RPC1-like [K03018; EC 2.7.7.6]
  Polr1D (118197054): DNA-directed RNA polymerases I and III subunit RPAC2-like [K03020]
  Polr1C (118183225): DNA-directed RNA polymerases I and III subunit RPAC1-like isoform X1 [K03027]
  Polr3C (118179734): DNA-directed RNA polymerase III subunit RPC3-like [K03023]
  118183830: DNA-directed RNA polymerase III subunit RPC4-like [K03026]
  118186203: uncharacterized protein LOC118186203 isoform X1 [K03026]
  Polr3E (118179756): DNA-directed RNA polymerase III subunit RPC5-like isoform X1 [K14721]
  118193300: DNA-directed RNA polymerase III subunit RPC6-like [K03025]
  Polr3G (118203542): DNA-directed RNA polymerase III subunit RPC7-like isoform X1 [K03024]
  Polr3H (118203917): DNA-directed RNA polymerase III subunit RPC8-like [K03022]
  Polr3K (118197426): DNA-directed RNA polymerase III subunit RPC10-like [K03019]
  Polr1B (118201892): DNA-directed RNA polymerase I subunit RPA2-like [K03002; EC 2.7.7.6]
  118205064: DNA-directed RNA polymerase I subunit RPA2-like isoform X1 [K03002; EC 2.7.7.6]
  Polr1A (118196950): DNA-directed RNA polymerase I subunit RPA1-like [K02999; EC 2.7.7.6]
  Polr1H (118183641): DNA-directed RNA polymerase I subunit RPA12-like [K03000]
  118204420: DNA-directed RNA polymerase I subunit RPA43-like [K03004]
  118190570: DNA-directed RNA polymerase I subunit RPA49-like isoform X1 [K03005]
  118203113: DNA-directed RNA polymerase I subunit RPA49-like [K03005]
  Polr2E (118194660): DNA-directed RNA polymerases I, II, and III subunit RPABC1 [K03013]
  Polr2F (118196714): DNA-directed RNA polymerases I, II, and III subunit RPABC2-like [K03014]
  Polr2H (118184507): DNA-directed RNA polymerases I, II, and III subunit RPABC3-like [K03016]

Name of this pathway: RNA polymerase - Stegodyphus dumicola
KEGG pathway sdm03020
Class: Genetic Information Processing > Transcription
